MapMan bin: Vesicle trafficking > endocytic trafficking > Retromer-mediated protein recycling > Retromer complex
Species: Vanilla planifolia
Database: MapMan bin assignment (PLAZA 5.0)
Identifier: 22.4.2.1
Parent bin: Vesicle trafficking > endocytic trafficking > Retromer-mediated protein recycling
Child terms with annotated genes: Vesicle trafficking > endocytic trafficking > Retromer-mediated protein recycling > Retromer complex > component VPS35 (2); Vesicle trafficking > endocytic trafficking > Retromer-mediated protein recycling > Retromer complex > component VPS29 (1); Vesicle trafficking > endocytic trafficking > Retromer-mediated protein recycling > Retromer complex > component VPS26 (1); Vesicle trafficking > endocytic trafficking > Retromer-mediated protein recycling > Retromer complex > component VPS26c (1)

Vesicle trafficking > endocytic trafficking > Retromer-mediated protein recycling > Retromer complex > component VPS35 (2):
HPP92_015858, HPP92_015864

Vesicle trafficking > endocytic trafficking > Retromer-mediated protein recycling > Retromer complex > component VPS29 (1):
HPP92_020326

Vesicle trafficking > endocytic trafficking > Retromer-mediated protein recycling > Retromer complex > component VPS26 (1):
- HPP92_018961

Vesicle trafficking > endocytic trafficking > Retromer-mediated protein recycling > Retromer complex > component VPS26c (1):
HPP92_023812
